Acarbose and validamycin biosynthesis - Bordetella bronchialis
KEGG pathway bbro00525
Organism: Bordetella bronchialis (Prokaryotes > Bacteria > Betaproteobacteria > Bordetella)
Genes are placed on KEGG's reference pathway by orthology. The organism may not use every step.
Class: Metabolism > Biosynthesis of other secondary metabolites

Reactions:
  D-Glucose 1-phosphate => dTDP-glucose. dTTP + D-Glucose 1-phosphate <=> Diphosphate + dTDP-glucose (R02328, EC 2.7.7.24). Catalysed by glucose-1-phosphate thymidylyltransferase: BAU06_24845.
  dTDP-glucose => dTDP-4-oxo-6-deoxy-D-glucose. dTDP-glucose <=> dTDP-4-oxo-6-deoxy-D-glucose + H2O (R06513, EC 4.2.1.46). Catalysed by dTDP-glucose 4,6-dehydratase: BAU06_24855.

Compounds on the reference map, across all species:
D-Glucose 1-phosphate; dTDP-glucose; dTDP-4-amino-4,6-dideoxy-D-glucose; Acarbose; dTDP-4-oxo-6-deoxy-D-glucose; Validamycin A; 2-epi-5-epi-Valiolone; 2-epi-5-epi-Valiolone 7-phosphate; 5-epi-Valiolone 7-phosphate; 5-epi-Valiolone; 2-Keto-5-epi-valiolone; Valienone; Valienone 7-phosphate; Salbostatin; Cetoniacytone A; Validoxylamine A; alpha-D-Sedoheptulopyranose 7-phosphate; Acarbose 7IV-phosphate; 5-epi-Valiolol 7-phosphate; 1-epi-Valienol 7-phosphate; 1,7-Diphospho-1-epi-valienol; NDP-1-epi-valienol 7-phosphate; dTDP-acarviose-7-phosphate; 1-epi-Valienol 1-phosphate; NDP-1-epi-valienol; Salbostatin 6'-phosphate; Validamine 7-phosphate; Validone 7-phosphate; Validoxylamine A 7'-phosphate; 2-Amino-5-epi-valiolone; 2-Aminovalienone; Cetoniacytone B; Validamycin B; Valienol 1-phosphate; GDP-valienol; Valienol 7-phosphate

Related pathways:
  Pentose phosphate pathway; Amino sugar and nucleotide sugar metabolism
